MapMan bin: Carbohydrate metabolism > nucleotide sugar biosynthesis > UDP-L-rhamnose synthesis
Species: Cyanidioschyzon merolae
Database: MapMan bin assignment (Mercator4 X4, Ensembl Plants 39)
Identifier: 3.8.6
Parent bin: Carbohydrate metabolism > nucleotide sugar biosynthesis
Child terms with annotated genes: Carbohydrate metabolism > nucleotide sugar biosynthesis > UDP-L-rhamnose synthesis > UDP-L-rhamnose synthase (4)

Carbohydrate metabolism > nucleotide sugar biosynthesis > UDP-L-rhamnose synthesis > UDP-L-rhamnose synthase (4):
CYME_CMJ314C, CYME_CML005C, CYME_CMN004C, CYME_CMQ005C
